AGORA2 Dechlorosoma suillum PS: Ubiquinone and other terpenoid-quinone biosynthesis
Organism: Dechlorosoma suillum PS
22 reactions and 12 genes.

- 2-Octaprenyl-3-methyl-6-methoxy-1,4-benzoquinone + NADPH + O2 → H2O + NADP+ + 2-Octaprenyl-3-methyl-5-hydroxy-6-methoxy-1,4-benzoquinone in the cytosol. oxidoreductase (EC 1.14.13.-), encoded by DSUI_RS05270.
- S-Adenosyl-L-methionine + 2-Octaprenyl-3-methyl-5-hydroxy-6-methoxy-1,4-benzoquinone ⇌ S-Adenosyl-L-homocysteine + Ubiquinone-8 in the cytosol. 3-demethylubiquinone-9 3-o-methyltransferase (EC 2.1.1.64), encoded by DSUI_RS09420.
- S-Adenosyl-L-homocysteine + H+ + Menaquinone 7 → 2-Demethylmenaquinone 7 + S-Adenosyl-L-methionine in the cytosol. S-adenosylmethione:2-demthylmenaquinone methyltransferase (menaquinone 7), reversed (EC 2.1.1.163), no gene assigned.
- 2-Demethylmenaquinone 7 + CO2 + NADH + Diphosphate → 1,4-Dihydroxy-2-naphthoate + all-trans-Heptaprenyl diphosphate + NAD+ in the cytosol. 1,4-dihydroxy-2-naphthoate polyprenyltransferase (EC 2.5.1.74), no gene assigned.
- 1,4-Dihydroxy-2-naphthoate + H+ + all-trans-Octaprenyl diphosphate → 2-Demethylmenaquinol 8 + CO2 + Diphosphate in the cytosol. 1,4-dihydroxy-2-naphthoate octaprenyltransferase (EC 2.5.1.74), no gene assigned.
- 2-Demethylmenaquinol 8 + S-Adenosyl-L-methionine → S-Adenosyl-L-homocysteine + H+ + Menaquinol 8 in the cytosol. S-adenosylmethione:2-demthylmenaquinole methyltransferase (menaquinone 8) (EC 2.1.1.163), no gene assigned.
- 2-Octaprenyl-3-methyl-5-hydroxy-6-methoxy-1,4-benzoquinol + S-Adenosyl-L-methionine → S-Adenosyl-L-homocysteine + H+ + Ubiquinol-8 in the cytosol. 3-Dimethylubiquinonol 3-methyltransferase (EC 2.1.1.64), no gene assigned.
- 2-Octaprenyl-6-hydroxyphenol + S-Adenosyl-L-methionine → 2-Octaprenyl-6-methoxyphenol + S-Adenosyl-L-homocysteine + H+ in the cytosol. 2-octaprenyl-6-hydroxyphenol methylase (EC 2.1.1.222, 2.1.1.64), encoded by DSUI_RS09420.
- 2-Octaprenyl-6-methoxyphenol + O2 → 2-Octaprenyl-6-methoxy-1,4-benzoquinone + H2O in the cytosol. 2-octaprenyl-6-methoxyphenol hydroxylase (EC 1.14.13.-), encoded by DSUI_RS07760.
- 2-Octaprenyl-6-methoxyphenol + 2 ATP + 3 H2O + NAD+ → 2-Octaprenyl-6-methoxy-1,4-benzoquinol + 2 ADP + 3 H+ + NADH + 2 phosphate in the cytosol. 2-octaprenyl-6-methoxyphenol hydroxylase (anaerobic) (EC 1.14.13.-), no gene assigned.
- 2-Octaprenyl-6-methoxy-1,4-benzoquinol + S-Adenosyl-L-methionine → 2-Octaprenyl-3-methyl-6-methoxy- 1,4-benzoquinol + S-Adenosyl-L-homocysteine + H+ in the cytosol. 2-Octaprenyl-6-methoxy-benzoquinol methylase (EC 2.1.1.201), no gene assigned.
- 2-Octaprenyl-3-methyl-6-methoxy- 1,4-benzoquinol + 2 ATP + 3 H2O + NAD+ → 2-Octaprenyl-3-methyl-5-hydroxy-6-methoxy-1,4-benzoquinol + 2 ADP + 3 H+ + NADH + 2 phosphate in the cytosol. 2-Octaprenyl-3-methyl-6-methoxy-1,4-benzoquinol hydroxylase (anaerobic) (EC 1.14.13.-), no gene assigned.
- chorismate → 4-hydroxybenzoate + Pyruvate in the cytosol. Chorismate pyruvate lyase (EC 4.1.3.40), encoded by DSUI_RS16120.
- 4-hydroxybenzoate + all-trans-Octaprenyl diphosphate → 3-Octaprenyl-4-hydroxybenzoate + Diphosphate in the cytosol. Hydroxybenzoate octaprenyltransferase (EC 2.5.1.39), encoded by DSUI_RS01435.
- 3-Octaprenyl-4-hydroxybenzoate + H+ → 2-Octaprenylphenol + CO2 in the cytosol. Octaprenyl-hydroxybenzoate decarboxylase (EC 4.1.1.-), encoded by DSUI_RS01430 or DSUI_RS04790.
- 2-Octaprenylphenol + H+ + NADPH + O2 → 2-Octaprenyl-6-hydroxyphenol + H2O + NADP+ in the cytosol. R04987 (EC 1.14.13.-), encoded by DSUI_RS03265.
- 2-Octaprenylphenol + 2 ATP + 3 H2O + NAD+ → 2-Octaprenyl-6-hydroxyphenol + 2 ADP + 3 H+ + NADH + 2 phosphate in the cytosol. 2-Octaprenylphenol hydroxylase (anaerobic), no gene assigned.
- H+ + O-Succinylbenzoyl-CoA → 1,4-Dihydroxy-2-naphthoyl-CoA + H2O in the cytosol. 1,4-dihydroxy-2-naphthoyl-CoA synthase, encoded by DSUI_RS14245.
- chorismate ⇌ Isochorismate in the cytosol. isochorismate synthase (EC 5.4.99.6), encoded by DSUI_RS17805.
- 2-Oxoglutarate + H+ + Isochorismate → 2-Succinyl-5-enolpyruvyl-6-hydroxy-3-cyclohexene-1-carboxylate + CO2 in the cytosol. 2-succinyl-5-enolpyruvyl-6-hydroxy-3-cyclohexene-1-carboxylic-acid synthase (EC 2.2.1.9), encoded by DSUI_RS14290.
- O-Succinylbenzoyl-CoA → CoA + 1,4-Dihydroxy-2-naphthoate in the cytosol. naphthoate synthase (EC 4.1.3.36), encoded by DSUI_RS14245.
- 2-Succinyl-6-hydroxy-2,4-cyclohexadiene-1-carboxylate → H2O + o-Succinylbenzoate in the cytosol. O-succinylbenzoate-CoA synthase (EC 4.2.1.-), encoded by DSUI_RS14255.

Genes: DSUI_RS05270, DSUI_RS07760, DSUI_RS16120, DSUI_RS14245, DSUI_RS09420, DSUI_RS01435, DSUI_RS17805, DSUI_RS03265, DSUI_RS01430, DSUI_RS04790, DSUI_RS14290, DSUI_RS14255